A KEGG organism pathway
Organism: Drechmeria coniospora (Eukaryotes > Fungi > Ascomycetes > Sordariomycetes)
Derived from the reference map by orthology, which does not show that the pathway is active here.

## Genes
DCS_04162 (63716805): (RefSeq) hypothetical protein [K13095]
DCS_05277 (63717920): (RefSeq) splicing factor U2AF 23 kDa subunit [K12836]
DCS_03855 (63716498): (RefSeq) U2 snRNP auxilliary factor, large subunit, splicing factor [K12837]
DCS_07568 (63720211): (RefSeq) pre-mRNA-processing ATP-dependent RNA helicase PRP5 [K12811; EC 5.6.2.7]
DCS_00912 (63713555): (RefSeq) ATP-dependent RNA helicase [K12812; EC 5.6.2.7]
DCS_05265 (63717908): (RefSeq) pre-mRNA-splicing ATP-dependent RNA helicase PRP28 [K12858; EC 5.6.2.7]
DCS_07383 (63720026): (RefSeq) hypothetical protein [K12854; EC 5.6.2.6]
DCS_04610 (63717253): (RefSeq) hypothetical protein [K12852]
DCS_06002 (63718645): (RefSeq) hypothetical protein [K12813; EC 5.6.2.6]
DCS_02902 (63715545): (RefSeq) pre-mRNA-splicing factor spp2 [K28512]
DCS_00062 (63712705): (RefSeq) pre-mRNA-splicing factor CWC25 [K28450]
DCS_03844 (63716487): (RefSeq) cell cycle control protein cwf16 [K28527]
DCS_01129 (63713772): (RefSeq) pre-mRNA splicing factor ATP-dependent RNA helicase prp16 [K12815; EC 5.6.2.6]
DCS_07349 (63719992): (RefSeq) hypothetical protein [K12816]
DCS_02970 (63715613): (RefSeq) hypothetical protein [K12817]
DCS_00883 (63713526): (RefSeq) pre-mRNA-splicing factor slu7 [K12819]
DCS_02476 (63715119): (RefSeq) ATP-dependent RNA helicase DHX8 [K12818; EC 5.6.2.6]
DCS_07277 (63719920): (RefSeq) hypothetical protein [K12820; EC 5.6.2.6]
DCS_07510 (63720153): (RefSeq) small nuclear ribonucleoprotein [K11086]
DCS_03822 (63716465): (RefSeq) small nuclear ribonucleoprotein D1 [K11087]
DCS_02668 (63715311): (RefSeq) small nuclear ribonucleoprotein Sm D2 [K11096]
DCS_02819 (63715462): (RefSeq) LSM domain-containing protein [K11088]
DCS_03166 (63715809): (RefSeq) hypothetical protein [K11097]
DCS_01541 (63714184): (RefSeq) small nuclear ribonucleoprotein [K11098]
DCS_04480 (63717123): (RefSeq) small nuclear ribonucleoprotein [K11099]
DCS_01279 (63713922): (RefSeq) U1 small nuclear ribonucleoprotein [K11093]
DCS_01536 (63714179): (RefSeq) hypothetical protein [K11095]
DCS_05203 (63717846): (RefSeq) pre-mRNA-processing protein prp40 [K12821]
DCS_03657 (63716300): (RefSeq) ATP-dependent RNA helicase dbp-2 [K12823; EC 5.6.2.7]
DCS_00732 (63713375): (RefSeq) hypothetical protein [K11092]
DCS_03712 (63716355): (RefSeq) small nuclear ribonucleoprotein [K11094]
DCS_05617 (63718260): (RefSeq) hypothetical protein [K11094]
DCS_04013 (63716656): (RefSeq) Surp module family protein [K12825]
DCS_07407 (63720050): (RefSeq) splicing factor 3a subunit 2 [K12826]
DCS_02843 (63715486): (RefSeq) splicing factor 3a [K12827]
DCS_03857 (63716500): (RefSeq) U2 snRNP component prp10 [K12828]
DCS_06181 (63718824): (RefSeq) splicing factor 3b [K12829]
DCS_01235 (63713878): (RefSeq) Pre-mRNA-splicing factor rse-1 [K12830]
DCS_05755 (63718398): (RefSeq) putative spliceosome-associated protein SAP-49 [K12831]
DCS_01003 (63713646): (RefSeq) hypothetical protein [K12832]
DCS_04690 (63717333): (RefSeq) hypothetical protein [K12833]
DCS_01141 (63713784): (RefSeq) PHF5-like protein [K12834]
DCS_07155 (63719798): (RefSeq) Tudor domain protein [K12839]
DCS_01593 (63714236): (RefSeq) G-patch domain-containing protein [K12840]
DCS_06889 (63719532): (RefSeq) coatamer subunit protein [K12842]
DCS_06794 (63719437): (RefSeq) U6 snRNA-associated Sm-like protein LSm3 [K12622]
DCS_03982 (63716625): (RefSeq) putative U6 SNRNA-ASSOCIATED SM-LIKE PROTEIN LSM5 [K12624]
DCS_01136 (63713779): (RefSeq) U6 snRNA-associated Sm-like protein LSm6 [K12625]
DCS_04025 (63716668): (RefSeq) hypothetical protein [K12626]
DCS_03693 (63716336): (RefSeq) U4/U6 small nuclear ribonucleoprotein [K12843]
DCS_04751 (63717394): (RefSeq) hypothetical protein [K12662]
DCS_06635 (63719278): (RefSeq) putative U-snRNP-associated cyclophilin [K09567; EC 5.2.1.8]
DCS_07954 (63720597): (RefSeq) pre-mRNA splicing factor [K12844]
DCS_06841 (63719484): (RefSeq) ribonucleoprotein-associated protein [K12845]
DCS_01616 (63714259): (RefSeq) hypothetical protein [K12855]
DCS_02972 (63715615): (RefSeq) pre-mRNA processing splicing factor 8 [K12856]
DCS_05165 (63717808): (RefSeq) Cell cycle control protein cwf17 [K12857]
DCS_00387 (63713030): (RefSeq) mRNA splicing factor, thioredoxin-like U5 snRNP [K12859]
DCS_02775 (63715418): (RefSeq) hypothetical protein [K12846]
DCS_02686 (63715329): (RefSeq) U4/U6.U5 tri-snRNP-associated protein 2 [K12847]
DCS_07698 (63720341): (RefSeq) uncharacterized protein [K11984]
DCS_00120 (63712763): (RefSeq) prp38 [K12849]
DCS_03588 (63716231): (RefSeq) cell cycle control protein [K10599; EC 2.3.2.27]
DCS_00589 (63713232): (RefSeq) pre-mRNA splicing factor CEF1 [K12860]
DCS_01824 (63714467): (RefSeq) hypothetical protein [K12861]
DCS_07917 (63720560): (RefSeq) pre-mRNA splicing factor prp46 [K12862]
DCS_02907 (63715550): (RefSeq) Cwf15/Cwc15 cell cycle control [K12863]
DCS_05153 (63717796): (RefSeq) hypothetical protein [K12864]
DCS_02417 (63715060): (RefSeq) heat shock protein 70-2 [K03283]
DCS_06600 (63719243): (RefSeq) hsp70 family protein [K03283]
DCS_02713 (63715356): (RefSeq) hypothetical protein [K06063]
DCS_03710 (63716353): (RefSeq) Pre-mRNA-splicing factor syf-1 [K12867]
DCS_01149 (63713792): (RefSeq) pre-mRNA splicing factor syf2 [K12868]
DCS_07953 (63720596): (RefSeq) putative crooked neck protein CGI-201 [K12869]
DCS_00095 (63712738): (RefSeq) hypothetical protein [K12870]
DCS_02158 (63714801): (RefSeq) putative cyclophilin E [K12733; EC 5.2.1.8]
DCS_01491 (63714134): (RefSeq) mRNA splicing factor, Cwf18 [K12871]
DCS_05804 (63718447): (RefSeq) hypothetical protein [K12872]
DCS_04852 (63717495): (RefSeq) hypothetical protein [K12873]
DCS_03707 (63716350): (RefSeq) DEAD helicases superfamily protein [K12874]
DCS_08290 (63720933): (RefSeq) Bud13 [K13106]
DCS_00024 (63712667): (RefSeq) RNA-binding motif protein, X-linked 2 [K13107]
DCS_06773 (63719416): (RefSeq) hypothetical protein [K13108]
DCS_02844 (63715487): (RefSeq) eukaryotic initiation factor 4A-12 [K13025; EC 5.6.2.7]
DCS_05184 (63717827): (RefSeq) RNA-binding protein 8A [K12876]
DCS_07895 (63720538): (RefSeq) hypothetical protein [K12877]
DCS_07821 (63720464): (RefSeq) nuclear matrix protein [K12878]
DCS_02528 (63715171): (RefSeq) hypothetical protein [K12879]
DCS_07958 (63720601): (RefSeq) THO complex subunit 3 [K12880]
DCS_05268 (63717911): (RefSeq) hypothetical protein [K12881]
DCS_07313 (63719956): (RefSeq) protein mlo3-like protein [K12881]
DCS_07522 (63720165): (RefSeq) THO complex, subunit 5 [K13174]
DCS_05676 (63718319): (RefSeq) cap binding protein [K12882]
DCS_02927 (63715570): (RefSeq) nuclear cap binding protein subunit 2 [K12883]

Name of this pathway: Spliceosome - Drechmeria coniospora
KEGG pathway dcon03040
Class: Genetic Information Processing > Transcription
